EMBL GEMs Liberibacter crescens BT 1: genome-scale metabolic model of Liberibacter crescens BT 1
Built automatically with CarveMe from the RefSeq genome (Machado et al. 2018, PMID 30192979).

The model has 1061 reactions, 844 metabolites and 351 genes. Metabolites by compartment: cytosol 596, periplasm 136, extracellular space 112.
The model file names no subsystems; reactions are grouped by the subsystem or pathway that their identifiers have in BiGG, VMH, KEGG or MetaCyc, so a group may be only a fragment of its pathway.

Subsystems (reactions, genes):
- Exchange and demand reactions: 114, 0
- Cell Envelope Biosynthesis: 101, 27
- Cofactor and Prosthetic Group Biosynthesis: 100, 72
- Glycerophospholipid metabolism: 96, 9
- Transport, Inner Membrane: 85, 26
- Transport, Outer Membrane Porin: 61, 3
- Nucleotide Salvage Pathway: 42, 23
- Transport: 40, 16
- Purine and Pyrimidine Biosynthesis: 25, 22
- Transport, extracellular: 24, 3
- Inorganic Ion Transport and Metabolism: 23, 11
- Alternate Carbon Metabolism: 22, 14
- Arginine and proline metabolism: 21, 15
- Tyrosine, Tryptophan, and Phenylalanine Metabolism: 18, 14
- Glycolysis / Gluconeogenesis: 16, 14
- Lipopolysaccharide Biosynthesis / Recycling: 16, 12
- Threonine and Lysine Metabolism: 13, 11
- Oxidative Phosphorylation: 13, 12
- Murein Recycling: 11, 3
- Cysteine Metabolism: 11, 9
- Reactions with no subsystem: 10, 5
- Amino acids and related molecules: 9, 6
- Citric Acid Cycle: 9, 8
- Methionine Metabolism: 9, 5
- Histidine metabolism: 9, 10
- Folate Metabolism: 9, 6
- Pentose phosphate pathway: 9, 4
- Membrane Lipid Metabolism: 8, 11
- Glycine and Serine Metabolism: 7, 5
- Lysine metabolism: 6, 3
- Sterol Biosynthesis: 6, 3
- Fatty Acid Metabolism: 6, 0
- NAD Metabolism: 6, 2
- Transport, Outer Membrane: 5, 1
- Valine, leucine, and isoleucine metabolism: 5, 1
- Vitamins and Cofactor Biosynthesis: 5, 3
- Murein Biosynthesis: 5, 3
- Aromatic Compound degradation: 4, 0
- 4 hydroxyphenylacetate catabolism: 4, 2
- Anaplerotic Reactions: 4, 4
- Tyrosine metabolism: 3, 1
- TCA cycle: 3, 2
- Alanine and Aspartate Metabolism: 3, 3
- Amino Acid Metabolism: 3, 4
- Folate biosynthesis: 3, 3
- Glutamate metabolism: 3, 4
- Methylglyoxal Metabolism: 3, 2
- Glycine, serine, alanine, and threonine metabolism: 3, 2
- Nucleotide Metabolism: 2, 2
- Nucleotides: 2, 1
- Glycine, serine and threonine metabolism: 2, 0
- Riboflavin metabolism: 2, 2
- Polyprenyl Metabolism: 2, 1
- Energy Metabolism: 2, 0
- Glyoxylate and dicarboxylate metabolism: 2, 1
- Nitrogen metabolism: 2, 1
- Carbohydrates and related molecules: 2, 1
- Biomass and maintenance functions: 2, 2
- Nucleotides and nucleic acids: 2, 4
- Pentose and glucuronate interconversions: 2, 0
- Sulfur metabolism: 2, 0
- Fatty Acid Degradation: 1, 0
- Coenzymes and prosthetic groups: 1, 1
- Purine metabolism (De novo): 1, 2
- IMP Biosynthesis: 1, 2
- Redox Metabolism: 1, 1
- Starch and sucrose metabolism: 1, 0
- Cellulose Metabolism: 1, 1
- Alternate Carbon and Nitrogen source, Amines and Polyamines Metabolism: 1, 1
- Purine metabolism: 1, 0
- Galactose metabolism: 1, 0
- Calvin cycle/Pentose phosphate pathway: 1, 1
- Butanoate metabolism: 1, 1
- Citrate cycle (TCA cycle): 1, 1
- Inositol phosphate metabolism: 1, 0
- Respiratory chain: 1, 1
- Nicotinate and nicotinamide metabolism: 1, 1
- Other: 1, 0
- Pyruvate metabolism: 1, 0
- Respiration: 1, 0
- Lipopolysaccharide biosynthesis: 1, 1
- Cofactor and Prosthetic Group Metabolism: 1, 2
- ATP-driven transport: 1, 5
- Tryptophan metabolism: 1, 1
- Aromatic Compounds Degradation, Toluene Pathway: 1, 0

Biomass reaction Biomass reaction: 0.000215957 10-Formyltetrahydrofolate + 0.497466 L-Alanine + 0.000215957 S-Adenosyl-L-methionine + 0.286451 L-Arginine + 0.233442 L-Asparagine + 0.233442 L-Aspartate + 52.4155 ATP + 0.00504062 Calcium + 0.00504062 Chloride + 0.000557809 Coenzyme A + 9.68419e-05 Co2+ + 0.129292 CTP + 0.000686609 Cu2+ + 0.0886878 L-Cysteine + 0.0253397 DATP + 0.0261638 DCTP + 0.0261638 DGTP + 0.0253397 DTTP + 0.000215957 Flavin adenine dinucleotide oxidized + 0.00650293 Fe2+ + 0.00756142 Fe3+ + 0.254849 L-Glutamine + 0.254849 L-Glutamate + 0.59329 Glycine + 0.208303 GTP + 47.0666 H2O + 0.0917461 L-Histidine + 0.281354 L-Isoleucine + 0.189029 Potassium + 0.436303 L-Leucine + 0.332324 L-Lysine + 0.148832 L-Methionine + 0.00840103 Magnesium + 0.000215957 5,10-Methylenetetrahydrofolate + 0.000669178 Mn2+ + 9.68419e-05 Menaquinol 8 + 0.00177318 Nicotinamide adenine dinucleotide + 0.000432883 Nicotinamide adenine dinucleotide phosphate + 0.179414 L-Phenylalanine + 0.214074 L-Proline + 0.000215957 Pyridoxal 5'-phosphate + 0.000215957 Riboflavin + 0.208977 L-Serine + 0.004201 Sulfate + 0.000215957 5,6,7,8-Tetrahydrofolate + 0.000215957 Thiamine diphosphate + 0.245675 L-Threonine + 0.0550478 L-Tryptophan + 0.133541 L-Tyrosine + 0.0968419 Undecaprenyl-diphospho-N-acetylmuramoyl-(N-acetylglucosamine)-L-ala-D-glu-meso-2,6-diaminopimeloyl-D-ala-D-ala + 0.139553 UTP + 0.409798 L-Valine + 0.000330231 Zinc => 52.2462 ADP + 52.2462 H+ + 52.242 Phosphate + 0.749462 Diphosphate